Pyrimidine salvage in Croceicoccus marinus E4A9

Genome GCF_001661675.2 (Alphaproteobacteria); 6 of 11 orthologous groups present.

- Cdd, Cytidine deaminase (COG0295; EC 3.5.4.5): A9D14_RS02925 (WP_066842807.1, 148 aa)
  (1) cytidine + H2O + H(+) = uridine + NH4(+). (2) 2'-deoxycytidine + H2O + H(+) = 2'-deoxyuridine + NH4(+)
- SsnA, Cytosine deaminase (COG0402; EC 3.5.4.1): A9D14_RS14335 (WP_066849371.1, 454 aa), A9D14_RS15570 (WP_232469102.1, 461 aa)
  cytosine + H2O + H(+) = uracil + NH4(+)
- DeoA, Thymidine phosphorylase (COG0213; EC 2.4.2.4): A9D14_RS17735 (WP_198302101.1, 505 aa)
  thymidine + phosphate = 2-deoxy-alpha-D-ribose 1-phosphate + thymine
- NrdB, Ribonucleotide reductase beta subunit (COG0208; EC 1.17.4.1): A9D14_RS09870 (WP_066845810.1, 351 aa)
  a 2'-deoxyribonucleoside 5'-diphosphate + [thioredoxin]-disulfide + H2O = a ribonucleoside 5'-diphosphate + [thioredoxin]-dithiol
- NrdA, Ribonucleotide reductase alpha subunit (COG0209; EC 1.17.4.1): A9D14_RS10040 (WP_066845875.1, 662 aa)
  a 2'-deoxyribonucleoside 5'-diphosphate + [thioredoxin]-disulfide + H2O = a ribonucleoside 5'-diphosphate + [thioredoxin]-dithiol
- Tdk, Thymidine kinase (COG1435; EC 2.7.1.21): A9D14_RS08370 (WP_066845218.1, 196 aa)
  thymidine + ATP = dTMP + ADP + H(+)
Not found in this genome: Upp (COG0035), PyrR (COG2065), Udk (COG0572), Udp (COG2820), URH1 (COG1957)
